Organism: Bradyrhizobium uaiense. Proteins placed by automatic annotation (unreviewed entries).

Other members. Genes: mdoH (FNJ47_16895, A0A6P1BFZ9), opgG (FNJ47_16890, A0A6P1BGD9)

Pathway: osmoregulated periplasmic glucan (OPG) biosynthesis (glycan metabolism) in Bradyrhizobium uaiense.
